Target: Ucp3
Organism: Mus musculus (translated from human by orthology)
Evidence: text mining, prediction, high-throughput screens or automatic expansion of pathway diagrams; not curated as such by hand
Identifier: P56501
Protein name: Putative mitochondrial transporter UCP3

Text-mined or predicted regulation:
- Myog (Myogenin) induces transcription of Ucp3 [ExTRI, GEREDB; PMID 18047787]
- Ncoa2 (Nuclear receptor coactivator 2) induces transcription of Ucp3 [GEREDB; PMID 21035760]
- Nr3c2 represses transcription of Ucp3 [GEREDB; PMID 11254472]
- Sp1 induces transcription of Ucp3 [ExTRI; PMID 24391766]
- Sp3 (Transcription factor Sp3) induces transcription of Ucp3 [ExTRI; PMID 24391766]
- Thra (Thyroid hormone receptor alpha) induces transcription of Ucp3 [ExTRI; PMID 15496137]
- Transcription factors without a cited paper, each regulates transcription of Ucp3: Ar [RegNetwork, TRED, DoRothEA confidence D]; Ets1, Foxa1 [PAZAR, DoRothEA confidence D]; Gata1, Gata2, Tal1 [ENCODE-proximal]; Hnf4a [HOCOMOCO, PAZAR, DoRothEA confidence C]; Irf9, Zfp110, Zfp369 [ReMap, DoRothEA confidence D]